Pathway: Nitrogen metabolism - Gluconobacter thailandicus
KEGG pathway gti00910
Organism: Gluconobacter thailandicus (Prokaryotes > Bacteria > Alphaproteobacteria > Gluconobacter)
Projected from a reference pathway through KEGG orthologs, so not all of it need apply to this organism.
Class: Metabolism > Energy metabolism

The biological process of the nitrogen cycle is a complex interplay among different microorganisms catalyzing different reactions, where nitrogen is found in various oxidation states ranging from +5 in nitrate to -3 in ammonia. The core nitrogen cycle involves four reduction pathways and two oxidation pathways. Nitrogen fixation is the process of reducing atmospheric molecular nitrogen to ammonia, a biologically useful reduced form incorporated into amino acids and other vital compounds. The ability of fixing atmospheric nitrogen by the nitrogenase enzyme complex is present in restricted prokaryotes (diazotrophs). The other reduction pathways are assimilatory nitrate reduction and dissimilatory nitrate reduction both for conversion to ammonia, and denitrification. Denitrification is a respiration in which nitrate or nitrite is reduced as a terminal electron acceptor under low oxygen or anoxic conditions, producing gaseous nitrogen compounds (N2, NO and N2O) to the atmosphere. The two oxidation pathways are nitrification and anaerobic ammonium oxidation (anammox). Nitrification is the oxidation of ammonia (NH3) with oxygen into nitrite followed by the oxidation of nitrite into nitrate. The first step is performed by ammonia-oxidizing microorganisms (e.g., Nitrosomonas and Nitrosococcus) and the second step by nitrite-oxidizing microorganisms (e.g., Nitrobacter). Anammox is a biochemical process of oxidizing ammonium (NH4+) into dinitrogen gas (N2) using nitrite as an electron acceptor. It occurs in the anammoxosome, a membrane bound compartment inside the cytoplasm, of anammox bacteria (e.g., Planctomycetes).

## Reactions
Carbamoyl phosphate => Carbamate. ATP + Carbamate <=> ADP + Carbamoyl phosphate (R01395, EC 2.7.2.2). Catalysed by carbamate kinase: arcC (FXF46_11560).
Ammonia => L-Glutamine. ATP + L-Glutamate + Ammonia <=> ADP + Orthophosphate + L-Glutamine (R00253, EC 6.3.1.2). Catalysed by glutamine synthetase: glnA (FXF46_05960), FXF46_11615, glnT (FXF46_11725).
L-Glutamate <=> Ammonia. L-Glutamate + NADP+ + H2O <=> 2-Oxoglutarate + Ammonia + NADPH + H+ (R00248, EC 1.4.1.13). Catalysed by glutamate synthase (NADPH) large chain: gltB (FXF46_09460); glutamate synthase (NADPH) small chain: FXF46_09455.
L-Glutamine => L-Glutamate. 2 L-Glutamate + NADP+ <=> L-Glutamine + 2-Oxoglutarate + NADPH + H+ (R00114, EC 1.4.1.13). Catalysed by glutamate synthase (NADPH) large chain: gltB; glutamate synthase (NADPH) small chain: FXF46_09455.
CO2 => HCO3-. HCO3- + H+ <=> CO2 + H2O (R10092, EC 4.2.1.1). Catalysed by carbonic anhydrase: FXF46_09085.
